Secondary metabolism > phenolics > flavonoid biosynthesis > flavonol glycosides
Lotus japonicus, MapMan bin assignment (PLAZA 5.0)

Identifier: 9.2.2.7
Parent bin: Secondary metabolism > phenolics > flavonoid biosynthesis
Child terms with annotated genes: Secondary metabolism > phenolics > flavonoid biosynthesis > flavonol glycosides > flavonol 3-O-glycosyltransferase (6); Secondary metabolism > phenolics > flavonoid biosynthesis > flavonol glycosides > flavonol-3-O-rhamnosyltransferase (3); Secondary metabolism > phenolics > flavonoid biosynthesis > flavonol glycosides > flavonol-3-O-glycoside rhamnosyltransferase (3)

Secondary metabolism > phenolics > flavonoid biosynthesis > flavonol glycosides > flavonol 3-O-glycosyltransferase (6):
- Lj4g0025345
- Lj4g0013360
- LjContig00222g0010297
- Lj1g0021979
- Lj1g0007161
- Lj4g0004361

Secondary metabolism > phenolics > flavonoid biosynthesis > flavonol glycosides > flavonol-3-O-rhamnosyltransferase (3):
Lj4g0021591, Lj4g0027534, Lj6g0001903

Secondary metabolism > phenolics > flavonoid biosynthesis > flavonol glycosides > flavonol-3-O-glycoside rhamnosyltransferase (3):
Lj1g0010913, Lj2g0010208, Lj5g0002064
